Organism: Schrenkiella parvula
Source: MapMan bin assignment (PLAZA 5.0)

Genes assigned to this bin (2):
- Sp1g07950
- Sp5g00390

MapMan bin: RNA processing > organelle machinery > ribonuclease activities > endoribonuclease (CSP41)
Identifier: 16.11.1.5
Parent bin: RNA processing > organelle machinery > ribonuclease activities
